Cell wall organisation > cutin and suberin
Carica papaya, MapMan bin assignment (PLAZA 5.0)

Identifier: 21.9
Parent bin: Cell wall organisation
Child terms with annotated genes: Cell wall organisation > cutin and suberin > cuticular lipid formation (23); Cell wall organisation > cutin and suberin > alkyl-hydrocinnamate biosynthesis (2); Cell wall organisation > cutin and suberin > biosynthesis regulation (3); Cell wall organisation > cutin and suberin > export (4); Cell wall organisation > cutin and suberin > cutin polyester biosynthesis (8)

Cell wall organisation > cutin and suberin > cuticular lipid formation (23):
- Cpa.g.c35137
- Cpa.g.sc0.134
- Cpa.g.sc1.152
- Cpa.g.sc11.13
- Cpa.g.sc11.16
- Cpa.g.sc112.48
- Cpa.g.sc128.44
- Cpa.g.sc131.52
- Cpa.g.sc1345.1
- Cpa.g.sc163.9
- Cpa.g.sc19.286
- Cpa.g.sc21.117
- Cpa.g.sc214.17
- Cpa.g.sc2179.1
- Cpa.g.sc3.129
- Cpa.g.sc3.80
- Cpa.g.sc32.117
- Cpa.g.sc41.48
- Cpa.g.sc494.4
- Cpa.g.sc73.10
- Cpa.g.sc75.22
- Cpa.g.sc8.154
- Cpa.g.sc96.16

Cell wall organisation > cutin and suberin > alkyl-hydrocinnamate biosynthesis (2):
Cpa.g.sc360.1, Cpa.g.sc989.1

Cell wall organisation > cutin and suberin > biosynthesis regulation (3):
Cpa.g.sc10.254, Cpa.g.sc123.52, Cpa.g.sc259.2

Cell wall organisation > cutin and suberin > export (4):
- Cpa.g.sc1135.1
- Cpa.g.sc84.32
- Cpa.g.sc23.164
- Cpa.g.sc808.3

Cell wall organisation > cutin and suberin > cutin polyester biosynthesis (8):
- Cpa.g.sc51.24
- Cpa.g.sc107.84
- Cpa.g.sc51.28
- Cpa.g.sc51.29
- Cpa.g.sc51.31
- Cpa.g.sc73.7
- Cpa.g.c28553.2
- Cpa.g.sc51.25
